# Biosynthesis of siderophore group nonribosomal peptides - Vibrio neptunius
KEGG pathway vnp01053
Organism: Vibrio neptunius (Prokaryotes > Bacteria > other Gammaproteobacteria > Vibrio)
Derived from the reference map by orthology, which does not show that the pathway is active here.
Only part of this genome's gene assignments is listed here.
Class: Metabolism > Metabolism of terpenoids and polyketides

[Reactions]
  Chorismate <=> Isochorismate (R01717, EC 5.4.4.2). Catalysed by menaquinone-specific isochorismate synthase: KW548_13410.
  2,3-Dihydroxybenzoate => Enterochelin. 6 ATP + 3 2,3-Dihydroxybenzoate + 3 L-Serine <=> Enterochelin + 6 AMP + 6 Diphosphate (R07644, EC 6.3.2.14). Catalysed by enterobactin synthetase component D / holo-[acyl-carrier protein] synthase: KW548_09665, KW548_13210, KW548_18570.

[Other genes on the map]
  KW548_06885: amino acid adenylation domain-containing protein [K04784]
  KW548_06860: mycobactin salicyl-AMP ligase [K04787; EC 6.3.2.-]
